Heparan sulfate biosynthesis in Enhydra lutris kenyoni

Class: Glycan metabolism. Proteins placed by automatic annotation (unreviewed entries).

Member: [heparan sulfate]-glucosamine N-sulfotransferase (EC 2.8.2.8). Genes: LOC111141222 (A0A2Y9IKZ5)
  alpha-D-glucosaminyl-[heparan sulfate](n) + 3'-phosphoadenylyl sulfate = N-sulfo-alpha-D-glucosaminyl-[heparan sulfate](n) + adenosine 3',5'-bisphosphate + 2 H(+) [RHEA:21980]
Member: protein xylosyltransferase (EC 2.4.2.26). Genes: LOC111151373 (A0A2Y9JVP3), LOC111156268 (A0A2Y9KU85)
  L-seryl-[protein] + UDP-alpha-D-xylose = 3-O-(beta-D-xylosyl)-L-seryl-[protein] + UDP + H(+) [RHEA:50192]
Other members. Genes: LOC111145133 (A0A2Y9J3U2), LOC111156481 (A0A2Y9KH38), LOC111156296 (A0A2Y9KN67)
